Valine, leucine and isoleucine degradation in Brevibacterium yomogidense B Co 03 10
Subsystem of EMBL GEMs Brevibacterium yomogidense B Co 03 10, a genome-scale metabolic model of Brevibacterium yomogidense B Co 03 10. It holds 4 reactions and 3 genes.
The model file names no subsystems; reactions are grouped by the subsystem or pathway that their identifiers have in BiGG, VMH, KEGG or MetaCyc, so a group may be only a fragment of its pathway.

- H2O + 2-Methylprop-2-enoyl-CoA => (S)-3-Hydroxyisobutyryl-CoA in the cytosol. 3-hydroxyacyl-CoA dehydratase (3-hydroxyisobutyryl-CoA) (mitochondria) (EC 4.2.1.17), no gene assigned.
- H2O + Trans-2-Methylbut-2-enoyl-CoA <=> (S)-3-Hydroxy-2-methylbutyryl-CoA in the cytosol. 2 Methylprop 2 enoyl CoA  2 Methylbut 2 enoyl CoA (EC 4.2.1.17), encoded by WP_087008665.1 or WP_087009156.1.
- Nicotinamide adenine dinucleotide + (S)-3-Hydroxy-2-methylbutyryl-CoA <=> H+ + Nicotinamide adenine dinucleotide - reduced + 2-Methyl-3-acetoacetyl-CoA in the cytosol. 3 hydroxyacyl CoA dehydrogenase  2 Methylacetoacetyl CoA (EC 1.1.1.35), no gene assigned.
- Coenzyme A + 2-Methyl-3-acetoacetyl-CoA => Acetyl-CoA + Propanoyl-CoA in the cytosol. 2-Methylacetyl-CoA thiolase (EC 2.3.1.9), encoded by WP_087009105.1.

Genes: WP_087008665.1, WP_087009156.1, WP_087009105.1